Regulon: AALP_AA3G171000 targets
Species: Arabis alpina
Database: PlantRegMap
Method: promoter scan with the factor's binding motif, no further support

Genes with the motif in their promoter (157):
AALP_AA7G118000, AALP_AA1G236900, AALP_AA3G333400, AALP_AA8G296700, AALP_AA5G250000, AALP_AAs51321U001000, AALP_AA8G178200, AALP_AA8G095200, AALP_AA7G273800, AALP_AA5G128100, AALP_AA8G178300, AALP_AA3G292500, AALP_AA1G130200, AALP_AA6G293500, AALP_AA6G021100, AALP_AA4G266300, AALP_AA7G051400, AALP_AA3G053300, AALP_AAs54367U000900, AALP_AA2G230100, AALP_AA2G014200, AALP_AA3G044800, AALP_AA8G078000, AALP_AA1G286800, AALP_AA8G492500,
AALP_AA1G238500, AALP_AA3G049200, AALP_AA7G051600, AALP_AA8G257000, AALP_AA8G251500, AALP_AA6G219500, AALP_AA4G111900, AALP_AA8G384500, AALP_AA3G265400, AALP_AA7G211000, AALP_AA3G076000, AALP_AA6G039400, AALP_AA7G020600, AALP_AA8G243100, AALP_AA6G063900, AALP_AA8G278000, AALP_AA6G241300, AALP_AA8G450900, AALP_AA8G331400, AALP_AA4G246600, AALP_AA3G337600, AALP_AA8G432500, AALP_AA8G257900, AALP_AA6G054200, AALP_AA2G247800,
AALP_AA4G207500, AALP_AA3G351700, AALP_AAs71350U000100, AALP_AA7G254900, AALP_AAs38949U000100, AALP_AA8G080800, AALP_AA5G020800, AALP_AA1G266600, AALP_AA8G252700, AALP_AA4G062000, AALP_AA1G052500, AALP_AA1G054500, AALP_AA8G323200, PFK, AALP_AA8G310700, AALP_AAs51720U000400, AALP_AA3G117100, AALP_AA8G066200, AALP_AA4G224000, AALP_AA1G233300, AALP_AA5G095600, AALP_AAs65178U000100, AALP_AA1G092400, AALP_AA8G453200, AALP_AA8G410000,
AALP_AA3G044700, AALP_AA4G181800, AALP_AA3G056700, AALP_AA7G020200, AALP_AA2G099500, AALP_AA7G055300, AALP_AA1G238400, AALP_AA3G330700, AALP_AA5G286400, AALP_AA7G172600, AALP_AAs57259U000100, AALP_AA6G328700, AALP_AA6G050200, AALP_AA5G169400, AALP_AA3G317300, AALP_AA4G051100, AALP_AA8G164900, AALP_AAs47884U000100, AALP_AA1G139100, AALP_AA3G051400, AALP_AA8G116900, AALP_AA2G039500, AALP_AAs49362U000400, AALP_AA1G006700, AALP_AAs44839U000100,
AALP_AA2G054700, AALP_AA8G065000, AALP_AA1G215900, AALP_AA6G250800, AALP_AA4G256100, AALP_AA3G049100, AALP_AAs62749U000100, AALP_AA3G056300, AALP_AA7G256500, AALP_AA4G057300, AALP_AA8G101400, AALP_AAs64104U000700, AALP_AA3G056100, AALP_AA5G131200, AALP_AA3G019100, AALP_AA7G093700, AALP_AA6G341900, AALP_AAs74140U000100, AALP_AA5G151000, AALP_AA5G038400, AALP_AA1G324700, AALP_AA2G162000, AALP_AA8G280800, AALP_AAs64104U000100, AALP_AA3G022400,
AALP_AA3G051000, AALP_AA8G085500, AALP_AAs70435U000100, AALP_AA1G304800, AALP_AA5G096000, AALP_AA3G013800, AALP_AA7G166400, AALP_AA1G170400, AALP_AA3G200900, AALP_AA8G395900, AALP_AAs51321U000700, AALP_AA8G046200, AALP_AA2G002900, AALP_AA8G398100, AALP_AA3G292400, AALP_AA8G044900, AALP_AA3G309600, AALP_AAs73682U000100, AALP_AA8G396000, AALP_AA4G134600, AALP_AA6G259700, AALP_AA7G017400, AALP_AA2G083900, AALP_AA2G216600, AALP_AA1G168200,
AALP_AA3G114500, AALP_AA6G088700, AALP_AA1G282400, AALP_AAs63146U000100, AALP_AA7G268100, AALP_AA6G029500, AALP_AA6G055200
